Nitrate reduction (denitrification) in Luteimonas wenzhouensis

Class: Nitrogen metabolism. Proteins placed by automatic annotation (unreviewed entries).

Sub-pathway: dinitrogen from nitrate
Step 2 of 4: nitrite reductase (NO-forming) (EC 1.7.2.1). Genes: nirK (FQY79_00510, A0A5C5U857)
  nitric oxide + Fe(III)-[cytochrome c] + H2O = Fe(II)-[cytochrome c] + nitrite + 2 H(+) [RHEA:15233]
